beta-Alanine metabolism - Mycolicibacterium brumae
KEGG pathway mbrm00410
Organism: Mycolicibacterium brumae (Prokaryotes > Bacteria > Actinomycetota > Mycolicibacterium)
Projected from a reference pathway through KEGG orthologs, so not all of it need apply to this organism.
Class: Metabolism > Metabolism of other amino acids

Reactions:
  Propanoyl-CoA <=> Propenoyl-CoA. Propanoyl-CoA + Oxygen <=> Propenoyl-CoA + Hydrogen peroxide (R12356, EC 1.3.3.6). Catalysed by acyl-CoA oxidase: L2Z93_001272.
  Propenoyl-CoA <=> 3-Hydroxypropionyl-CoA. 3-Hydroxypropionyl-CoA <=> Propenoyl-CoA + H2O (R03045, EC 4.2.1.17). Catalysed by enoyl-CoA hydratase: L2Z93_000780, L2Z93_002572, L2Z93_002641; 3-hydroxyacyl-CoA dehydrogenase / enoyl-CoA hydratase / 3-hydroxybutyryl-CoA epimerase: L2Z93_000591.
  3-Oxopropanoate => Acetyl-CoA. 3-Oxopropanoate + CoA + NAD+ <=> Acetyl-CoA + CO2 + NADH + H+ (R00705, EC 1.2.1.18, 1.2.1.27). Catalysed by malonate-semialdehyde dehydrogenase (acetylating) / methylmalonate-semialdehyde dehydrogenase: L2Z93_003199, L2Z93_003732.
  3-Oxopropanoate => Acetyl-CoA. 3-Oxopropanoate + CoA + NADP+ <=> Acetyl-CoA + CO2 + NADPH + H+ (R00706, EC 1.2.1.18). Catalysed by malonate-semialdehyde dehydrogenase (acetylating) / methylmalonate-semialdehyde dehydrogenase: L2Z93_003199, L2Z93_003732.
  beta-Alanine <=> 3-Oxopropanoate. beta-Alanine + 2-Oxoglutarate <=> 3-Oxopropanoate + L-Glutamate (R00908, EC 2.6.1.19, 2.6.1.55). Catalysed by 4-aminobutyrate aminotransferase / (S)-3-amino-2-methylpropionate transaminase / 5-aminovalerate transaminase: gabT (L2Z93_000144), gabT (L2Z93_001582), gabT (L2Z93_002245); taurine---2-oxoglutarate transaminase: L2Z93_003733.
  beta-Alanine => Pantothenate. ATP + (R)-Pantoate + beta-Alanine <=> AMP + Diphosphate + Pantothenate (R02473, EC 6.3.2.1). Catalysed by pantoate--beta-alanine ligase: panC (L2Z93_000344).
  L-Aspartate => beta-Alanine. L-Aspartate <=> beta-Alanine + CO2 (R00489, EC 4.1.1.11, 4.1.1.15). Catalysed by aspartate 1-decarboxylase: L2Z93_000345; glutamate decarboxylase: L2Z93_003125.
  3-Aminopropanal => beta-Alanine. 3-Aminopropanal + NAD+ + H2O <=> beta-Alanine + NADH + H+ (R00904, EC 1.2.1.3). Catalysed by aldehyde dehydrogenase (NAD+): L2Z93_001055, L2Z93_003671.
  4-Aminobutyraldehyde => 4-Aminobutanoate. 4-Aminobutyraldehyde + NAD+ + H2O <=> 4-Aminobutanoate + NADH + H+ (R02549, EC 1.2.1.19, 1.2.1.3). Catalysed by aldehyde dehydrogenase (NAD+): L2Z93_001055, L2Z93_003671; aminobutyraldehyde dehydrogenase: L2Z93_001784.
  1,3-Diaminopropane => 3-Aminopropanal. 1,3-Diaminopropane + Oxygen + H2O <=> 3-Aminopropanal + Ammonia + Hydrogen peroxide (R03139, EC 1.4.3.21). Catalysed by primary-amine oxidase: L2Z93_003090.

Compounds on the reference map, across all species:
Acetyl-CoA; L-Aspartate; Malonyl-CoA; beta-Alanine; Propanoyl-CoA; Uracil; L-Histidine; 3-Oxopropanoate; Spermidine; 4-Aminobutanoate; Malonate; Carnosine; 5,6-Dihydrouracil; 4-Aminobutyraldehyde; Spermine; Propynoate; Pantothenate; Propenoyl-CoA; 1,3-Diaminopropane; 3-Hydroxypropanoate; N-Acetyl-beta-alanine; beta-Alanyl-N(pi)-methyl-L-histidine; beta-Alanyl-CoA; 3-Ureidopropionate; D-4'-Phosphopantothenate; Quinolinate; beta-Alanyl-L-arginine; beta-Alanyl-L-lysine; 3-Aminopropanal; 3-Hydroxypropionyl-CoA; beta-Nitropropanoate; 3-Aminopropiononitrile

Related pathways:
  Fatty acid biosynthesis; Pyrimidine metabolism; Alanine, aspartate and glutamate metabolism; Arginine and proline metabolism; Cyanoamino acid metabolism; Propanoate metabolism; Pantothenate and CoA biosynthesis
